FMN biosynthesis in Winogradskyella eximia

Class: Cofactor biosynthesis. Proteins placed by automatic annotation (unreviewed entries).

Sub-pathway: FMN from riboflavin (ATP route)
Step 1 of 1: riboflavin kinase (EC 2.7.1.26); FAD synthase (EC 2.7.7.2). Genes: DFQ10_103187 (A0A3D9H5P6)
  riboflavin + ATP = FMN + ADP + H(+) [RHEA:14357]
  FMN + ATP + H(+) = FAD + diphosphate [RHEA:17237]
